UDP-alpha-D-glucuronate biosynthesis in Ruminiclostridium sufflavum DSM 19573

Class: Nucleotide-sugar biosynthesis. Proteins placed by automatic annotation (unreviewed entries).

Sub-pathway: UDP-alpha-D-glucuronate from UDP-alpha-D-glucose
Step 1 of 1: UDP-glucose 6-dehydrogenase (EC 1.1.1.22). Genes: LY28_00716 (A0A318XNA3)
  UDP-alpha-D-glucose + 2 NAD(+) + H2O = UDP-alpha-D-glucuronate + 2 NADH + 3 H(+) [RHEA:23596]
